IMP biosynthesis via de novo pathway in Alteribacillus iranensis

Class: Purine metabolism. Proteins placed by automatic annotation (unreviewed entries).

Sub-pathway: IMP from 5-formamido-1-(5-phospho-D-ribosyl)imidazole-4-carboxamide
Step 1 of 1: IMP cyclohydrolase (EC 3.5.4.10); phosphoribosylaminoimidazolecarboxamide formyltransferase (EC 2.1.2.3). Genes: purH (SAMN05192532_105162, A0A1I2E871)
  IMP + H2O = 5-formamido-1-(5-phospho-D-ribosyl)imidazole-4-carboxamide [RHEA:18445]
  (6R)-10-formyltetrahydrofolate + 5-amino-1-(5-phospho-beta-D-ribosyl)imidazole-4-carboxamide = 5-formamido-1-(5-phospho-D-ribosyl)imidazole-4-carboxamide + (6S)-5,6,7,8-tetrahydrofolate [RHEA:22192]

Sub-pathway: N(1)-(5-phospho-D-ribosyl)glycinamide from 5-phospho-alpha-D-ribose 1-diphosphate
Step 1 of 2: amidophosphoribosyltransferase (EC 2.4.2.14). Genes: purF (SAMN05192532_105165, A0A1I2E7J4)
  5-phospho-beta-D-ribosylamine + L-glutamate + diphosphate = 5-phospho-alpha-D-ribose 1-diphosphate + L-glutamine + H2O [RHEA:14905]
Step 2 of 2: phosphoribosylamine--glycine ligase (EC 6.3.4.13). Genes: purD (SAMN05192532_105161, A0A1I2E7R9)
  5-phospho-beta-D-ribosylamine + glycine + ATP = N(1)-(5-phospho-beta-D-ribosyl)glycinamide + ADP + phosphate + H(+) [RHEA:17453]

Sub-pathway: N(2)-formyl-N(1)-(5-phospho-D-ribosyl)glycinamide from N(1)-(5-phospho-D-ribosyl)glycinamide (10-formyl THF route)
Step 1 of 1: phosphoribosylglycinamide formyltransferase 1 (EC 2.1.2.2). Genes: purN (SAMN05192532_105163, A0A1I2E7G7)
  N(1)-(5-phospho-beta-D-ribosyl)glycinamide + (6R)-10-formyltetrahydrofolate = N(2)-formyl-N(1)-(5-phospho-beta-D-ribosyl)glycinamide + (6S)-5,6,7,8-tetrahydrofolate + H(+) [RHEA:15053]

Sub-pathway: 5-amino-1-(5-phospho-D-ribosyl)imidazole from N(2)-formyl-N(1)-(5-phospho-D-ribosyl)glycinamide
Step 1 of 2: phosphoribosylformylglycinamidine synthase (EC 6.3.5.3). Genes: purL (SAMN05192532_105166, A0A1I2E8M3), purS (SAMN05192532_105168, A0A1I2E8Q0)
  N(2)-formyl-N(1)-(5-phospho-beta-D-ribosyl)glycinamide + L-glutamine + ATP + H2O = 2-formamido-N(1)-(5-O-phospho-beta-D-ribosyl)acetamidine + L-glutamate + ADP + phosphate + H(+) [RHEA:17129]
Step 1 of 2: phosphoribosylformylglycinamidine synthase (EC 6.3.5.3); glutaminase (EC 3.5.1.2). Genes: purQ (SAMN05192532_105167, A0A1I2E8L0)
  N(2)-formyl-N(1)-(5-phospho-beta-D-ribosyl)glycinamide + L-glutamine + ATP + H2O = 2-formamido-N(1)-(5-O-phospho-beta-D-ribosyl)acetamidine + L-glutamate + ADP + phosphate + H(+) [RHEA:17129]
  L-glutamine + H2O = L-glutamate + NH4(+) [RHEA:15889]
Step 2 of 2: phosphoribosylformylglycinamidine cyclo-ligase (EC 6.3.3.1). Genes: purM (SAMN05192532_105164, A0A1I2E9J2)
  2-formamido-N(1)-(5-O-phospho-beta-D-ribosyl)acetamidine + ATP = 5-amino-1-(5-phospho-beta-D-ribosyl)imidazole + ADP + phosphate + H(+) [RHEA:23032]

Sub-pathway: 5-amino-1-(5-phospho-D-ribosyl)imidazole-4-carboxylate from 5-amino-1-(5-phospho-D-ribosyl)imidazole (N5-CAIR route)
Step 1 of 2: 5-(carboxyamino)imidazole ribonucleotide synthase (EC 6.3.4.18). Genes: purK (SAMN05192532_105171, A0A1I2E960)
  5-amino-1-(5-phospho-beta-D-ribosyl)imidazole + hydrogencarbonate + ATP = 5-carboxyamino-1-(5-phospho-D-ribosyl)imidazole + ADP + phosphate + 2 H(+) [RHEA:19317]
Step 2 of 2: 5-(carboxyamino)imidazole ribonucleotide mutase (EC 5.4.99.18). Genes: purE (SAMN05192532_105172, A0A1I2E7X4)
  5-carboxyamino-1-(5-phospho-D-ribosyl)imidazole + H(+) = 5-amino-1-(5-phospho-D-ribosyl)imidazole-4-carboxylate [RHEA:13193]

Sub-pathway: 5-amino-1-(5-phospho-D-ribosyl)imidazole-4-carboxamide from 5-amino-1-(5-phospho-D-ribosyl)imidazole-4-carboxylate
Step 1 of 2: phosphoribosylaminoimidazolesuccinocarboxamide synthase (EC 6.3.2.6). Genes: purC (SAMN05192532_105169, A0A1I2E831), purC (SAMN05192532_105230, A0A1I2EB92)
  5-amino-1-(5-phospho-D-ribosyl)imidazole-4-carboxylate + L-aspartate + ATP = (2S)-2-[5-amino-1-(5-phospho-beta-D-ribosyl)imidazole-4-carboxamido]succinate + ADP + phosphate + 2 H(+) [RHEA:22628]
Step 2 of 2: adenylosuccinate lyase (EC 4.3.2.2). Genes: SAMN05192532_105170 (A0A1I2E8J1)
  N(6)-(1,2-dicarboxyethyl)-AMP = fumarate + AMP [RHEA:16853]
  (2S)-2-[5-amino-1-(5-phospho-beta-D-ribosyl)imidazole-4-carboxamido]succinate = 5-amino-1-(5-phospho-beta-D-ribosyl)imidazole-4-carboxamide + fumarate [RHEA:23920]

Sub-pathway: formate from 10-formyl-5,6,7,8-tetrahydrofolate
Step 1 of 1: formyltetrahydrofolate deformylase (EC 3.5.1.10). Genes: purU (SAMN05192532_106215, A0A1I2ERN0)
  (6R)-10-formyltetrahydrofolate + H2O = (6S)-5,6,7,8-tetrahydrofolate + formate + H(+) [RHEA:19833]
